# Protein modification > phosphorylation > protein kinase (Aurora)

Organism: Cenchrus purpureus
Source: MapMan bin assignment (PLAZA 5.0)

Genes assigned to this bin (6):
GWHGAORA006321, GWHGAORA019742, GWHGAORA033944, GWHGAORA040999, GWHGAORA049571, GWHGAORA050816

Identifier: 18.4.7
Parent bin: Protein modification > phosphorylation
